A KEGG organism pathway
Organism: Paraclostridium sordellii (Prokaryotes > Bacteria > Clostridia > Paraclostridium)
Projected from a reference pathway through KEGG orthologs, so not all of it need apply to this organism.
Only part of this genome's gene assignments is listed here.

## Interactions and regulation (reference wiring, genes placed by orthology)
- Vancomycin is linked to RSJ16_05395 [vanSB]/RSJ16_12245 [vanSB] (relation type not given).

## Genes
- RSJ16_15020: phospho-N-acetylmuramoyl-pentapeptide-transferase [K01000; EC 2.7.8.13]
- RSJ16_01490: alanine racemase [K01775; EC 5.1.1.1]
- RSJ16_11125: alanine racemase [K01775; EC 5.1.1.1]
- RSJ16_12450: D-alanine--D-alanine ligase [K01921; EC 6.3.2.4]
- RSJ16_17180: D-alanine--D-alanine ligase A [K01921; EC 6.3.2.4]
- RSJ16_15025: UDP-N-acetylmuramoyl-tripeptide--D-alanyl-D-alanine ligase [K01929; EC 6.3.2.10]
- RSJ16_15005: undecaprenyldiphospho-muramoylpentapeptide beta-N-acetylglucosaminyltransferase [K02563; EC 2.4.1.227]
- RSJ16_01130: hypothetical protein [K07260; EC 3.4.17.14]
- RSJ16_13665: D-alanyl-D-alanine carboxypeptidase [K07260; EC 3.4.17.14]
- RSJ16_05395: hypothetical protein [K18345; EC 2.7.13.3]
- RSJ16_12245: two-component sensor histidine kinase [K18345; EC 2.7.13.3]

The pathway described above: Vancomycin resistance - Paraclostridium sordellii
KEGG pathway psor01502
Class: Human Diseases > Drug resistance: antimicrobial
